Organism: Thermosulfuriphilus ammonigenes. Proteins placed by automatic annotation (unreviewed entries).

Member: D-alanine--D-alanine ligase (EC 6.3.2.4). Genes: ddl (G4V39_09240, A0A6G7PXQ6)
  2 D-alanine + ATP = D-alanyl-D-alanine + ADP + phosphate + H(+) [RHEA:11224]
Member: UDP-N-acetylmuramate dehydrogenase (EC 1.3.1.98). Genes: murB (G4V39_09585, A0A6G7PY48)
  UDP-N-acetyl-alpha-D-muramate + NADP(+) = UDP-N-acetyl-3-O-(1-carboxyvinyl)-alpha-D-glucosamine + NADPH + H(+) [RHEA:12248]
Member: glutamate racemase (EC 5.1.1.3). Genes: murI (G4V39_08065, A0A6G7PXB4)
  L-glutamate = D-glutamate [RHEA:12813]
Member: UDP-N-acetylmuramoyl-L-alanine--D-glutamate ligase (EC 6.3.2.9). Genes: murD (G4V39_09570, A0A6G7PXT6)
  UDP-N-acetyl-alpha-D-muramoyl-L-alanine + D-glutamate + ATP = UDP-N-acetyl-alpha-D-muramoyl-L-alanyl-D-glutamate + ADP + phosphate + H(+) [RHEA:16429]
Member: UDP-N-acetylglucosamine 1-carboxyvinyltransferase (EC 2.5.1.7). Genes: murA (G4V39_09330, A0A6G7PXP1)
  phosphoenolpyruvate + UDP-N-acetyl-alpha-D-glucosamine = UDP-N-acetyl-3-O-(1-carboxyvinyl)-alpha-D-glucosamine + phosphate [RHEA:18681]
Member: UDP-N-acetylmuramate--L-alanine ligase (EC 6.3.2.8). Genes: murC (G4V39_00355, A0A6G7PT65), murC (G4V39_09580, A0A6G7PY80)
  UDP-N-acetyl-alpha-D-muramate + L-alanine + ATP = UDP-N-acetyl-alpha-D-muramoyl-L-alanine + ADP + phosphate + H(+) [RHEA:23372]
Member: UDP-N-acetylmuramoyl-L-alanyl-D-glutamate--2,6-diaminopimelate ligase (EC 6.3.2.13). Genes: murE (G4V39_09555, A0A6G7PYA3)
  UDP-N-acetyl-alpha-D-muramoyl-L-alanyl-D-glutamate + meso-2,6-diaminopimelate + ATP = UDP-N-acetyl-alpha-D-muramoyl-L-alanyl-gamma-D-glutamyl-meso-2,6-diaminopimelate + ADP + phosphate + H(+) [RHEA:23676]
Member: peptidoglycan glycosyltransferase (EC 2.4.99.28). Genes: rodA (G4V39_05670, A0A6G7PVU7)
  [GlcNAc-(1->4)-Mur2Ac(oyl-L-Ala-gamma-D-Glu-L-Lys-D-Ala-D-Ala)](n)-di-trans,octa-cis-undecaprenyl diphosphate + beta-D-GlcNAc-(1->4)-Mur2Ac(oyl-L-Ala-gamma-D-Glu-L-Lys-D-Ala-D-Ala)-di-trans,octa-cis-undecaprenyl diphosphate = [GlcNAc-(1->4)-Mur2Ac(oyl-L-Ala-gamma-D-Glu-L-Lys-D-Ala-D-Ala)](n+1)-di-trans,octa-cis-undecaprenyl diphosphate + di-trans,octa-cis-undecaprenyl diphosphate + H(+) [RHEA:23708]
Member: UDP-N-acetylmuramoyl-tripeptide--D-alanyl-D-alanine ligase (EC 6.3.2.10). Genes: murF (G4V39_09560, A0A6G7PXW8)
  D-alanyl-D-alanine + UDP-N-acetyl-alpha-D-muramoyl-L-alanyl-gamma-D-glutamyl-meso-2,6-diaminopimelate + ATP = UDP-N-acetyl-alpha-D-muramoyl-L-alanyl-gamma-D-glutamyl-meso-2,6-diaminopimeloyl-D-alanyl-D-alanine + ADP + phosphate + H(+) [RHEA:28374]
Member: phospho-N-acetylmuramoyl-pentapeptide-transferase (EC 2.7.8.13). Genes: mraY (G4V39_09565, A0A6G7PYM1)
  UDP-N-acetyl-alpha-D-muramoyl-L-alanyl-gamma-D-glutamyl-meso-2,6-diaminopimeloyl-D-alanyl-D-alanine + di-trans,octa-cis-undecaprenyl phosphate = di-trans,octa-cis-undecaprenyl diphospho-N-acetyl-alpha-D-muramoyl-L-alanyl-D-glutamyl-meso-2,6-diaminopimeloyl-D-alanyl-D-alanine + UMP [RHEA:28386]
Member: undecaprenyldiphospho-muramoylpentapeptide beta-N-acetylglucosaminyltransferase (EC 2.4.1.227). Genes: murG (G4V39_09575, A0A6G7PXT4)
  di-trans,octa-cis-undecaprenyl diphospho-N-acetyl-alpha-D-muramoyl-L-alanyl-D-glutamyl-meso-2,6-diaminopimeloyl-D-alanyl-D-alanine + UDP-N-acetyl-alpha-D-glucosamine = di-trans,octa-cis-undecaprenyl diphospho-[N-acetyl-alpha-D-glucosaminyl-(1->4)]-N-acetyl-alpha-D-muramoyl-L-alanyl-D-glutamyl-meso-2,6-diaminopimeloyl-D-alanyl-D-alanine + UDP + H(+) [RHEA:31227]
Other members. Genes: G4V39_06260 (A0A6G7PW99), G4V39_06250 (A0A6G7PWR0), murJ (G4V39_09510, A0A6G7PXV8)

Pathway: peptidoglycan biosynthesis (cell wall biogenesis) in Thermosulfuriphilus ammonigenes.
